# Novobiocin biosynthesis - Pigmentibacter ruber GTC16762
KEGG pathway prur00401
Organism: Pigmentibacter ruber GTC16762
Derived from the reference map by orthology, which does not show that the pathway is active here.
Only part of this genome's gene assignments is listed here.
Class: Metabolism > Biosynthesis of other secondary metabolites

Reactions
* L-Tyrosine <=> 3-(4-Hydroxyphenyl)pyruvate. L-Tyrosine + 2-Oxoglutarate <=> 3-(4-Hydroxyphenyl)pyruvate + L-Glutamate (R00734, EC 2.6.1.9). Catalysed by histidinol-phosphate aminotransferase: hisC (GTC16762_12820).
